Fatty acids biosynthesis in Methylotuvimicrobium alcaliphilum 20Z

Genome GCF_000968535.2 (Gammaproteobacteria); 15 of 15 orthologous groups present.

- AccA, Acetyl-CoA carboxylase alpha subunit (COG0825; EC 6.4.1.2): MEALZ_RS16950 (WP_014149881.1, 322 aa)
  hydrogencarbonate + acetyl-CoA + ATP = malonyl-CoA + ADP + phosphate + H(+)
- AccB, Biotin carboxyl carrier protein (COG0511): MEALZ_RS02665 (WP_014147050.1, 594 aa), MEALZ_RS11245 (WP_014148759.1, 147 aa), MEALZ_RS11480 (WP_014148802.1, 608 aa)
- AccC, Biotin carboxylase (COG0439; EC 6.3.4.14): MEALZ_RS11250 (WP_014148760.1, 447 aa), MEALZ_RS11475 (WP_014148801.1, 472 aa), MEALZ_RS13355 (WP_014149180.1, 397 aa), MEALZ_RS19120 (WP_198482319.1, 476 aa)
  N(6)-biotinyl-L-lysyl-[protein] + hydrogencarbonate + ATP = N(6)-carboxybiotinyl-L-lysyl-[protein] + ADP + phosphate + H(+)
- AccD, Acetyl-CoA carboxylase beta subunit (COG0777; EC 6.4.1.2): MEALZ_RS07250 (WP_014147967.1, 314 aa)
  hydrogencarbonate + acetyl-CoA + ATP = malonyl-CoA + ADP + phosphate + H(+)
- FabD, Malonyl CoA-acyl carrier protein transacylase (COG0331; EC 2.3.1.39): MEALZ_RS09965 (WP_014148506.1, 316 aa)
  holo-[ACP] + malonyl-CoA = malonyl-[ACP] + CoA
- FabH, 3-oxoacyl-[acyl-carrier-protein] synthase III (COG0332; EC 2.3.1.41;EC 2.3.1.180): MEALZ_RS09970 (WP_014148507.1, 322 aa)
  a fatty acyl-[ACP] + malonyl-[ACP] + H(+) = a 3-oxoacyl-[ACP] + holo-[ACP] + CO2; malonyl-[ACP] + acetyl-CoA + H(+) = 3-oxobutanoyl-[ACP] + CO2 + CoA
- FabG, 3-oxoacyl-[acyl-carrier-protein] reductase (COG1028; EC 1.1.1.100): MEALZ_RS00420 (WP_084685210.1, 245 aa), MEALZ_RS01295 (WP_014146773.1, 241 aa), MEALZ_RS07295 (WP_046061433.1, 246 aa), MEALZ_RS07820 (WP_014148085.1, 1942 aa), MEALZ_RS08280 (WP_014148179.1, 271 aa), MEALZ_RS09960 (WP_014148505.1, 242 aa), MEALZ_RS11130 (WP_014148736.1, 276 aa), MEALZ_RS19240 (WP_014150325.1, 226 aa)
  a (3R)-hydroxyacyl-[ACP] + NADP(+) = a 3-oxoacyl-[ACP] + NADPH + H(+)
- FabA, 3-hydroxymyristoyl/3-hydroxydecanoyl-[acyl carrier protein] dehydratase (COG0764; EC 4.2.1.59): MEALZ_RS12810 (WP_014149068.1, 171 aa), MEALZ_RS15260 (WP_014149549.1, 147 aa), MEALZ_RS17800 (WP_014150044.1, 564 aa)
  a (3R)-hydroxyacyl-[ACP] = a (2E)-enoyl-[ACP] + H2O
- FabI, Enoyl-[acyl-carrier-protein] reductase (COG0623; EC 1.3.1.9): MEALZ_RS14860 (WP_014149471.1, 260 aa)
  a 2,3-saturated acyl-[ACP] + NAD(+) = a (2E)-enoyl-[ACP] + NADH + H(+)
- FabB, 3-oxoacyl-[acyl-carrier-protein] synthase (COG0304; EC 2.3.1.41): MEALZ_RS01285 (WP_014146771.1, 393 aa), MEALZ_RS01300 (WP_223842366.1, 407 aa), MEALZ_RS09580 (WP_014148427.1, 345 aa), MEALZ_RS09950 (WP_014148503.1, 414 aa), MEALZ_RS12805 (WP_014149067.1, 406 aa)
  a fatty acyl-[ACP] + malonyl-[ACP] + H(+) = a 3-oxoacyl-[ACP] + holo-[ACP] + CO2
- PaaJ, Acetyl-CoA acetyltransferase (COG0183; EC 2.3.1.9): MEALZ_RS02230 (WP_014146962.1, 380 aa)
  2 acetyl-CoA = acetoacetyl-CoA + CoA
- FadB, 3-hydroxyacyl-CoA dehydrogenase (COG1250; EC 1.1.1.35): MEALZ_RS02225 (WP_014146961.1, 771 aa)
  a (3S)-3-hydroxyacyl-CoA + NAD(+) = a 3-oxoacyl-CoA + NADH + H(+)
- CaiD, Enoyl-CoA hydratase/carnithine racemase (COG1024; EC 4.2.1.17;EC 4.2.1.149): MEALZ_RS02225 (WP_014146961.1, 771 aa)
  (1) a 4-saturated-(3S)-3-hydroxyacyl-CoA = a (3E)-enoyl-CoA + H2O. (2) a (3S)-3-hydroxyacyl-CoA = a (2E)-enoyl-CoA + H2O; (R)-carnitinyl-CoA = crotonobetainyl-CoA + H2O
- CaiA, Acyl-CoA dehydrogenase (COG1960; EC 1.3.99.-): MEALZ_RS01260 (WP_014146766.1, 358 aa), MEALZ_RS02220 (WP_014146960.1, 767 aa), MEALZ_RS16735 (WP_014149838.1, 79 aa), MEALZ_RS18580 (WP_014150199.1, 389 aa)
- AcpP, Acyl carrier protein (COG0236): MEALZ_RS01275 (WP_014146769.1, 79 aa), MEALZ_RS07440 (WP_014148007.1, 1754 aa), MEALZ_RS09955 (WP_014148504.1, 76 aa), MEALZ_RS17810 (WP_014150046.1, 82 aa), MEALZ_RS17815 (WP_014150047.1, 87 aa)
